CDP-diacylglycerol biosynthesis in Vibrio tapetis subsp. tapetis

Class: Phospholipid metabolism. Proteins placed by automatic annotation (unreviewed entries).

Sub-pathway: CDP-diacylglycerol from sn-glycerol 3-phosphate
Step 1 of 3: glycerol-3-phosphate 1-O-acyltransferase (EC 2.3.1.15). Genes: plsB (VTAP4600_A3431, A0A2N8ZHJ4)
  sn-glycerol 3-phosphate + an acyl-CoA = a 1-acyl-sn-glycero-3-phosphate + CoA [RHEA:15325]
Step 2 of 3: 1-acylglycerol-3-phosphate O-acyltransferase (EC 2.3.1.51). Genes: plsC (VTAP4600_A2671, A0A2N8ZFE7)
  a 1-acyl-sn-glycero-3-phosphate + an acyl-CoA = a 1,2-diacyl-sn-glycero-3-phosphate + CoA [RHEA:19709]
Step 3 of 3: phosphatidate cytidylyltransferase (EC 2.7.7.41). Genes: cdsA (VTAP4600_A2339, A0A2N8ZEK6)
  a 1,2-diacyl-sn-glycero-3-phosphate + CTP + H(+) = a CDP-1,2-diacyl-sn-glycerol + diphosphate [RHEA:16229]
